A KEGG organism pathway
Organism: Macrobrachium rosenbergii (giant freshwater prawn) (Eukaryotes > Animals > other Arthropods > Crustaceans)
Projected from a reference pathway through KEGG orthologs, so not all of it need apply to this organism.
Only part of this genome's gene assignments is listed here.

Genes:
* 136844557: heat shock 70 kDa protein cognate 4-like [K03283]
* 136844568: heat shock 70 kDa protein cognate 4-like [K03283]
* Bx42 (136849117): SNW domain-containing protein 1 [K06063]
* cyp33 (136845030): (RefSeq) peptidyl-prolyl cis-trans isomerase E [K09564; EC 5.2.1.8]
* 136849100: LOW QUALITY PROTEIN: peptidyl-prolyl cis-trans isomerase H-like [K09567; EC 5.2.1.8]
* Prp19 (136838306): (RefSeq) pre-mRNA-processing factor 19 [K10599; EC 2.3.2.27]
* 136845753: small nuclear ribonucleoprotein B and B' [K11086]
* SmD1 (136836064): small nuclear ribonucleoprotein D1 [K11087]
* SmD3 (136848744): small nuclear ribonucleoprotein D3 [K11088]
* snf (136845950): U1 small nuclear ribonucleoprotein A [K11091]
* U2A (136838448): U2 small nuclear ribonucleoprotein A' [K11092]
* snRNP-U1-70K (136849907): U1 small nuclear ribonucleoprotein 70kDa [K11093]
* snRNP-U1-C (136852637): U1 small nuclear ribonucleoprotein C [K11095]
* SmE (136846730): small nuclear ribonucleoprotein E [K11097]
* SmF (136848224): small nuclear ribonucleoprotein F [K11098]
* 136855067: U4/U6.U5 tri-snRNP-associated protein 1 [K11984]
* 136836654: U6 snRNA-associated Sm-like protein LSm2 [K12621]
* LSm3 (136843154): U6 snRNA-associated Sm-like protein LSm3 [K12622]
* 136853633: U6 snRNA-associated Sm-like protein LSm4 [K12623]
* 136839189: U6 snRNA-associated Sm-like protein LSm5 [K12624]
* 136855645: U6 snRNA-associated Sm-like protein LSm6 [K12625]
* LSm7 (136825797): U6 snRNA-associated Sm-like protein LSm7 [K12626]
* 136837702: U6 snRNA-associated Sm-like protein LSm8 [K12627]
* 136825769: U4/U6 small nuclear ribonucleoprotein PRP4 [K12662]
* Cypl (136839596): (RefSeq) peptidyl-prolyl cis-trans isomerase-like 1 isoform X1 [K12733; EC 5.2.1.8]
* 136842730: heterogeneous nuclear ribonucleoprotein A1/A3 [K12741]
* Prp5 (136836752): (RefSeq) probable ATP-dependent RNA helicase DDX46 [K12811; EC 5.6.2.7]
* 136838292: spliceosome RNA helicase DDX39B [K12812; EC 5.6.2.7]
* 136853077: spliceosome RNA helicase DDX39B [K12812; EC 5.6.2.7]
* l(2)37Cb (136852394): (RefSeq) pre-mRNA-splicing factor ATP-dependent RNA helicase DHX16 [K12813; EC 5.6.2.6]
* l(1)G0007 (136852870): (RefSeq) LOW QUALITY PROTEIN: pre-mRNA-splicing factor ATP-dependent RNA helicase PRP16 [K12815; EC 5.6.2.6]
* 136838694: pre-mRNA-processing factor 17 [K12816]
* Prp18 (136834953): pre-mRNA-splicing factor 18 [K12817]
* 136826133: LOW QUALITY PROTEIN: ATP-dependent RNA helicase DHX8-like [K12818; EC 5.6.2.6]
* Slu7 (136855651): pre-mRNA-processing factor SLU7 [K12819]
* Dhx15 (136855712): (RefSeq) putative pre-mRNA-splicing factor ATP-dependent RNA helicase PRP1 [K12820; EC 5.6.2.6]
* 136856588: pre-mRNA-processing factor 40 [K12821]
* 136847346: RNA-binding protein 25 [K12822]
* 136844393: uncharacterized protein isoform X1 [K12823; EC 5.6.2.7]
* 136855908: transcription elongation regulator 1 [K12824]
* Sf3a1 (136841484): splicing factor 3A subunit 1 [K12825]
* Sf3a2 (136849045): splicing factor 3A subunit 2 [K12826]
* noi (136848657): splicing factor 3A subunit 3 [K12827]
* Sf3b1 (136842889): splicing factor 3B subunit 1 [K12828]
* Sf3b2 (136837303): splicing factor 3B subunit 2 [K12829]
* Sf3b3 (136834828): splicing factor 3B subunit 3 [K12830]
* Spx (136845320): splicing factor 3B subunit 4 [K12831]
* Sf3b5 (136832619): splicing factor 3B subunit 5 [K12832]
* Sf3b6 (136842510): pre-mRNA branch site protein p14 [K12833]
* Phf5a (136848618): PHD finger-like domain-containing protein 5A [K12834]
* 136854946: ATP-dependent RNA helicase DDX42 [K12835; EC 5.6.2.7]
* U2af50 (136845979): splicing factor U2AF 65 kDa subunit [K12837]
* hfp (136853655): poly(U)-binding-splicing factor PUF60 [K12838]
* Spf30 (136835571): survival of motor neuron-related-splicing factor 30 [K12839]
* Spf45 (136831380): splicing factor 45 [K12840]
* scaf6 (136827399): calcium homeostasis endoplasmic reticulum protein [K12841]
* 136847452: U2-associated protein SR140 [K12842]
* Prp3 (136833244): U4/U6 small nuclear ribonucleoprotein PRP3 [K12843]
* Prp31 (136837044): U4/U6 small nuclear ribonucleoprotein PRP31 [K12844]
* hoip (136843112): U4/U6 small nuclear ribonucleoprotein SNU13 [K12845]
* Usp39 (136839139): U4/U6.U5 tri-snRNP-associated protein 2 [K12847]
* 136838412: U4/U6.U5 tri-snRNP component SNU23 [K12848]
* Prp38 (136847773): pre-mRNA-splicing factor 38A [K12849]
* 136828649: pre-mRNA-splicing factor 38B [K12850]
* 136851963: 116 kDa U5 small nuclear ribonucleoprotein component [K12852]
* l(3)72Ab (136830193): (RefSeq) U5 small nuclear ribonucleoprotein 200 kDa helicase [K12854; EC 5.6.2.6]
* Prp6 (136839206): pre-mRNA-processing factor 6 [K12855]
* Prp8 (136830970): pre-mRNA-processing factor 8 [K12856]
* 136840115: probable ATP-dependent RNA helicase DDX23 [K12858; EC 5.6.2.7]
* Dim1 (136846074): U5 snRNP protein, DIM1 family [K12859]
* Cdc5 (136838286): pre-mRNA-splicing factor CDC5/CEF1 [K12860]
* BCAS2 (136851439): pre-mRNA-splicing factor SPF27 [K12861]
* c12.1 (136832705): protein CWC15 [K12863]
* 136851235: beta-catenin-like protein 1 [K12864]
* PQBP1 (136849859): polyglutamine-binding protein 1 [K12865]
* 136850818: WW domain-binding protein 11 [K12866]
* fand (136834928): pre-mRNA-splicing factor SYF1 [K12867]
* 136835216: pre-mRNA-splicing factor SYF2 [K12868]
* crn (136833995): crooked neck [K12869]
* 136843654: pre-mRNA-splicing factor ISY1 [K12870]
* 136854950: coiled-coil domain-containing protein 12 [K12871]
* 136825031: pre-mRNA-splicing factor RBM22/SLT11 [K12872]
* l(1)10Bb (136833803): bud site selection protein 31 [K12873]
* 136850527: intron-binding protein aquarius [K12874]
* tsu (136855484): RNA-binding protein 8A [K12876]
* mago (136826708): protein mago nashi [K12877]
* Hpr1 (136825803): THO complex subunit 1 [K12878]
* tho2 (136830013): THO complex subunit 2 [K12879]
* tex (136844354): THO complex subunit 3 [K12880]
* Cbp80 (136853970): nuclear cap-binding protein subunit 1 [K12882]
* HnRNP-K (136838165): heterogeneous nuclear ribonucleoprotein K [K12886]
* SF2 (136828173): serine/arginine-rich splicing factor 1 [K12890]
* SC35 (136832544): serine/arginine-rich splicing factor 2/8 [K12891]
* 136832730: serine/arginine-rich splicing factor 2/8 [K12891]
* 136843951: serine/arginine-rich splicing factor 3 [K12892]
* 136826812: eukaryotic initiation factor 4A-III [K13025; EC 5.6.2.7]
* 136833243: splicing factor 1 [K13095]
* 136845921: G patch domain and KOW motifs-containing protein [K13101]
* 136853056: pre-mRNA-splicing factor CWC26 [K13106]
* 136828595: RNA-binding motif protein, X-linked 2 [K13107]
* 136844333: smad nuclear-interacting protein 1 [K13108]
* thoc5 (136834058): THO complex subunit 5 [K13174]
* thoc6 (136854114): THO complex subunit 6 [K13175]
* 136832615: THO complex subunit 7 [K13176]
* 136828974: U2 spliceosomal RNA [K14277]
* 136831877: U5 spliceosomal RNA [K14279]
* 136831880: U5 spliceosomal RNA [K14279]
* 136831884: U5 spliceosomal RNA [K14279]
* 136854091: protein CASC3 [K14323]
* 136852918: pre-mRNA-splicing factor CWC25 [K28450]
* 136825493: splicing factor YJU2 [K28527]

This pathway is Spliceosome - Macrobrachium rosenbergii (giant freshwater prawn).
KEGG pathway mrj03040
Class: Genetic Information Processing > Transcription

After transcription, eukaryotic mRNA precursors contain protein-coding exons and noncoding introns. In the following splicing, introns are excised and exons are joined by a macromolecular complex, the spliceosome. The standard spliceosome is made up of five small nuclear ribonucleoproteins (snRNPs), U1, U2, U4, U5, and U6 snRNPs, and several spliceosome-associated proteins (SAPs). Spliceosomes are not a simple stable complex, but a dynamic family of particles that assemble on the mRNA precursor and help fold it into a conformation that allows transesterification to proceed. Various spliceosome forms (e.g. A-, B- and C-complexes) have been identified.
